IMP biosynthesis via salvage pathway in Naganishia liquefaciens

Class: Purine metabolism. Proteins placed by automatic annotation (unreviewed entries).

Other members. Genes: NliqN6_2459 (A0A8H3TRT9)
